Carbohydrate-active enzymes of one genome, by CAZy family (locus or protein name [GenBank protein]).
Glycoside Hydrolases (GH) in 47 proteins; GlycosylTransferases (GT) in 53 proteins; Polysaccharide Lyases (PL) in 1 proteins; Carbohydrate Esterases (CE) in 4 proteins; Carbohydrate-Binding Modules (CBM) in 8 proteins

GH1
  EYD00_15075 [QBJ14825.1]
GH2
  EYD00_10960 [QBJ13858.1]
GH3
  EYD00_06595 (NagZ) [QBJ13089.1]
GH4
  EYD00_22520 [QBJ16143.1]
  EYD00_22545 [QBJ16148.1]
GH8
  EYD00_21280 [QBJ15933.1]
GH10
  EYD00_09865 [QBJ13672.1]
GH13
  EYD00_24355 (TreY) [QBJ16592.1]
  EYD00_01195 [QBJ12157.1]
  EYD00_09555 [QBJ13617.1]
  EYD00_18580 [QBJ15456.1]
GH16
  EYD00_19570 [QBJ15634.1]
  EYD00_16530 [QBJ15095.1]
GH19
  EYD00_03070 [QBJ12473.1]
GH20
  EYD00_11065 [QBJ13877.1]
GH23
  EYD00_14175 [QBJ16283.1]
  EYD00_08685 [QBJ14523.1]
  EYD00_08660 [QBJ13455.1]
  EYD00_03425 [QBJ14441.1]
GH25
  EYD00_13375 [QBJ14286.1]
  EYD00_08700 [QBJ13460.1]
GH26
  EYD00_21255 [QBJ15929.1]
GH28
  EYD00_21780 [QBJ16022.1]
  EYD00_14390 [QBJ14699.1]
GH31
  EYD00_21380 [QBJ15951.1]
GH32
  EYD00_03025 [QBJ12466.1]
GH33
  EYD00_18880 [QBJ15507.1]
GH51
  EYD00_14255 [QBJ14674.1]
GH102
  EYD00_12305 [QBJ14104.1]
GH103
  EYD00_10505 [QBJ13782.1]
  EYD00_08705 [QBJ13461.1]
  EYD00_17330 [QBJ15243.1]
  EYD00_12710 [QBJ14172.1]
GH105
  EYD00_21785 [QBJ16023.1]
  EYD00_14385 [QBJ14698.1]
GH144
  EYD00_20270 (fragment) [QBJ16354.1]
GH154
  EYD00_14275 [QBJ14678.1]
GHnc
  EYD00_10285 [QBJ13742.1]
  EYD00_07130 [QBJ13180.1]
  EYD00_03155 [QBJ12487.1]
  EYD00_01085 [QBJ14392.1]
GT1
  EYD00_11045 [QBJ13873.1]
  EYD00_11035 [QBJ13872.1]
GT2
  EYD00_19550 [QBJ15630.1]
  EYD00_21245 [QBJ15927.1]
  EYD00_09870 [QBJ13673.1]
  EYD00_19595 [QBJ15639.1]
  EYD00_09175 [QBJ13543.1]
  EYD00_21270 (BcsA) [QBJ15931.1]
  EYD00_00560 [QBJ14378.1]
  EYD00_19585 [QBJ15637.1]
  EYD00_19560 [QBJ15632.1]
  EYD00_17535 [QBJ15282.1]
  EYD00_16450 [QBJ15081.1]
  EYD00_19555 [QBJ15631.1]
  EYD00_19000 [QBJ15527.1]
  EYD00_09875 [QBJ13674.1]
GT4
  EYD00_16460 [QBJ15083.1]
  EYD00_16505 [QBJ15092.1]
  EYD00_01525 [QBJ12212.1]
  EYD00_09565 [QBJ13618.1]
  EYD00_11000 [QBJ13866.1]
  EYD00_08995 [QBJ13513.1]
  EYD00_04445 [QBJ12706.1]
  EYD00_21970 [QBJ16056.1]
  EYD00_22085 [QBJ16071.1]
  EYD00_16500 [QBJ15091.1]
  EYD00_16510 [QBJ15093.1]
  EYD00_21965 [QBJ16055.1]
  EYD00_11040 (fragment) [QBJ14560.1]
  EYD00_21960 [QBJ16054.1]
  EYD00_21450 [QBJ15963.1]
GT5
  EYD00_23015 (GlgA) [QBJ16234.1]
  EYD00_19670 (GlgA) [QBJ15652.1]
GT9
  EYD00_22105 [QBJ16075.1]
GT19
  EYD00_05170 [QBJ12838.1]
GT21
  EYD00_07100 [QBJ13176.1]
GT25
  EYD00_08445 [QBJ14518.1]
GT26
  EYD00_09885 [QBJ14542.1]
GT28
  EYD00_08595 (MurG) [QBJ13443.1]
GT30
  EYD00_01720 [QBJ12245.1]
GT32
  EYD00_11010 [QBJ14559.1]
GT35
  EYD00_19685 [QBJ15655.1]
GT51
  EYD00_04945 [QBJ12798.1]
  EYD00_11695 [QBJ14566.1]
  EYD00_12770 [QBJ14181.1]
  EYD00_02965 [QBJ14427.1]
  EYD00_16900 (PbpC) [QBJ15165.1]
GT84+GH189+GH94
  EYD00_11740 [QBJ14004.1]
GT119
  EYD00_08600 (FtsW) [QBJ13444.1]
GT121
  EYD00_00575 [QBJ12052.1]
GTnc
  EYD00_01855 [QBJ12270.1]
  EYD00_01160 [QBJ12150.1]
  EYD00_19565 [QBJ15633.1]
PL15
  EYD00_18290 [QBJ15413.1]
CE4
  EYD00_10130 [QBJ13714.1]
  EYD00_09710 (PuuE) [QBJ13643.1]
CE9
  EYD00_11125 (NagA) [QBJ13888.1]
CE11
  EYD00_08555 [QBJ13435.1]
CBM48+GH13
  EYD00_19680 (GlgB) [QBJ15654.1]
  EYD00_23005 (TreZ) [QBJ16232.1]
  EYD00_19660 (GlgX) [QBJ15650.1]
  EYD00_20350 (GlgX) [QBJ15766.1]
CBM50
  EYD00_12445 (LysM) [QBJ14129.1]
  EYD00_17290 [QBJ15236.1]
  EYD00_03640 [QBJ12565.1]
CBM50+CBM50
  EYD00_06550 [QBJ13082.1]

Together, these records describe Agrobacterium sp. 33MFTa1.1.